Coenzyme metabolism > coenzyme A biosynthesis > dephospho-coenzyme A kinase
Lupinus albus, MapMan bin assignment (PLAZA 5.0)

Identifier: 7.4.6
Parent bin: Coenzyme metabolism > coenzyme A biosynthesis

Genes assigned to this bin (1):
- Lalb_Chr04g0259781
